Organism: Spirosoma aureum. Proteins placed by automatic annotation (unreviewed entries).

Member: glucuronate isomerase (EC 5.3.1.12). Genes: uxaC (G8759_26555, A0A6G9AUD5)
  D-glucuronate = D-fructuronate [RHEA:13049]
  aldehydo-D-galacturonate = keto-D-tagaturonate [RHEA:27702]
Member: mannonate dehydratase (EC 4.2.1.8). Genes: G8759_21145 (A0A6G9AR47), uxuA (G8759_26560, A0A6G9AU62), uxuA (G8759_05690, A0A6G9AZ60), G8759_35195 (A0A6G9B0J5)
  D-mannonate = 2-dehydro-3-deoxy-D-gluconate + H2O [RHEA:20097]
Member: glucuronate isomerase (EC 5.3.1.12). Genes: uxaC (G8759_24345, A0A6G9AT04)
  aldehydo-D-galacturonate = keto-D-tagaturonate [RHEA:27702]
  D-glucuronate = D-fructuronate [RHEA:13049]

Pathway: pentose and glucuronate interconversion (carbohydrate metabolism) in Spirosoma aureum.
